Predicted complex FAIM2-HECW1-HECW2-ILDR1 and others
Organism: Homo sapiens
Complex Portal accession: CPX-14645

Components:
PRRG1 (Transmembrane gamma-carboxyglutamic acid protein 1, UniProt O14668)
NEDD4 (E3 ubiquitin-protein ligase NEDD4, UniProt P46934)
STXBP4 (Syntaxin-binding protein 4, UniProt Q6ZWJ1)
HECW1 (E3 ubiquitin-protein ligase HECW1, UniProt Q76N89)
ILDR1 (Immunoglobulin-like domain-containing receptor 1, UniProt Q86SU0)
TMEM252 (Transmembrane protein 252, UniProt Q8N6L7)
TMEM171 (Transmembrane protein 171, UniProt Q8WVE6)
WBP1 (WW domain-binding protein 1, UniProt Q96G27)
NEDD4L (E3 ubiquitin-protein ligase NEDD4-like, UniProt Q96PU5)
FAIM2 (Protein lifeguard 2, UniProt Q9BWQ8)
PRRG4 (Transmembrane gamma-carboxyglutamic acid protein 4, UniProt Q9BZD6)
WWOX (WW domain-containing oxidoreductase, UniProt Q9NZC7)
HECW2 (E3 ubiquitin-protein ligase HECW2, UniProt Q9P2P5)

hu.MAP: huMAP3_07815.1
Evidence: machine learning method evidence used in automatic assertion (ECO:0008004)